# Methane metabolism - Candidatus Pantoea carbekii US
KEGG pathway pck00680
Organism: Candidatus Pantoea carbekii US (Prokaryotes > Bacteria > Enterobacteria > Pantoea)
Genes are placed on KEGG's reference pathway by orthology. The organism may not use every step.
Class: Metabolism > Energy metabolism

[Serine biosynthesis, glycerate-3P => serine (module M00020, complete in this genome)]
(1) 3-Phospho-D-glycerate => 3-Phosphonooxypyruvate. 3-Phospho-D-glycerate + NAD+ <=> 3-Phosphonooxypyruvate + NADH + H+ (R01513, EC 1.1.1.95). Catalysed by D-3-phosphoglycerate dehydrogenase / 2-oxoglutarate reductase: BMSBPS_0602.
(2) 3-Phosphonooxypyruvate => O-Phospho-L-serine. O-Phospho-L-serine + 2-Oxoglutarate <=> 3-Phosphonooxypyruvate + L-Glutamate (R04173, EC 2.6.1.52). Catalysed by phosphoserine aminotransferase: BMSBPS_0355.
(3) O-Phospho-L-serine => L-Serine. O-Phospho-L-serine + H2O <=> L-Serine + Orthophosphate (R00582, EC 3.1.3.3). Catalysed by phosphoserine phosphatase: BMSBPS_0140.

[Formaldehyde assimilation, ribulose monophosphate pathway (module M00345, partly present)]
(1) D-Ribulose 5-phosphate + Formaldehyde => D-arabino-Hex-3-ulose 6-phosphate. Reaction R05338. No gene is listed for this step.
(2) D-arabino-Hex-3-ulose 6-phosphate => D-Fructose 6-phosphate. Reaction R05339. No gene is listed for this step.
(3) D-Fructose 6-phosphate => D-Fructose 1,6-bisphosphate. ATP + D-Fructose 6-phosphate <=> ADP + D-Fructose 1,6-bisphosphate (R00756, EC 2.7.1.11). Catalysed by 6-phosphofructokinase 1: BMSBPS_0567.
(4) D-Fructose 1,6-bisphosphate <=> D-Glyceraldehyde 3-phosphate. D-Fructose 1,6-bisphosphate <=> Glycerone phosphate + D-Glyceraldehyde 3-phosphate (R01068, EC 4.1.2.13). Catalysed by fructose-bisphosphate aldolase, class II: BMSBPS_0600.

[Further reactions]
* Glycine => L-Serine. 5,10-Methylenetetrahydrofolate + Glycine + H2O <=> Tetrahydrofolate + L-Serine (R00945, EC 2.1.2.1). Catalysed by glycine hydroxymethyltransferase: BMSBPS_0037.
* 2-Phospho-D-glycerate <=> Phosphoenolpyruvate. 2-Phospho-D-glycerate <=> Phosphoenolpyruvate + H2O (R00658, EC 4.2.1.11). Catalysed by enolase 1/2/3: BMSBPS_0627.
* Oxaloacetate => (S)-Malate. (S)-Malate + NAD+ <=> Oxaloacetate + NADH + H+ (R00342, EC 1.1.1.37). Catalysed by malate dehydrogenase: BMSBPS_0741.
* (2R)-3-Sulfolactate => 3-Sulfopyruvate. (2R)-3-Sulfolactate + NAD+ <=> 3-Sulfopyruvate + NADH + H+ (R07136, EC 1.1.1.37). Catalysed by malate dehydrogenase: BMSBPS_0741.
* L-Serine => 5,10-Methylenetetrahydromethanopterin. L-Serine + 5,6,7,8-Tetrahydromethanopterin <=> 5,10-Methylenetetrahydromethanopterin + Glycine + H2O (R09099, EC 2.1.2.1). Catalysed by glycine hydroxymethyltransferase: BMSBPS_0037.
* 2-Phospho-D-glycerate <=> 3-Phospho-D-glycerate (R01518, EC 5.4.2.11). Catalysed by 2,3-bisphosphoglycerate-dependent phosphoglycerate mutase: BMSBPS_0377.

[Modules complete in this genome]
* Serine biosynthesis, glycerate-3P => serine (M00020)
